7,8-dihydroneopterin triphosphate biosynthesis in Paenarthrobacter aurescens TC1

Class: Cofactor biosynthesis. Proteins placed by automatic annotation (unreviewed entries).

Sub-pathway: 7,8-dihydroneopterin triphosphate from GTP
Step 1 of 1: GTP cyclohydrolase I (EC 3.5.4.16). Genes: folE (AAur_0139, A1R155)
  GTP + H2O = 7,8-dihydroneopterin 3'-triphosphate + formate + H(+) [RHEA:17473]
